MapMan bin: Multi-process regulation > pyrophosphate homeostasis > plastidial pyrophosphatase
Species: Spirodela polyrhiza
Database: MapMan bin assignment (PLAZA 5.0)
Identifier: 27.6.2
Parent bin: Multi-process regulation > pyrophosphate homeostasis

Genes assigned to this bin (1):
- Spipo2G0106400
